KDO(2)-lipid A biosynthesis in Roseovarius azorensis

Class: Glycolipid biosynthesis. Proteins placed by automatic annotation (unreviewed entries).

Other members. Genes: acpP (SAMN05443999_101327, A0A1H7GKC2)
